G protein mediated signaling pathway via Galphai family
Ictidomys tridecemlineatus, Rat Genome Database Pathway Ontology annotations

Based on sequence similarity, the Galpha genes have been grouped into four classes. Exchange of GDP to GTP promoted through binding to receptors dissociates the heterotrimeric Galpha/beta/gamma complex. GTP-bound Galpha can then interact with downstream effectors. Lipid modification of Galpha regulates membrane localization and interactions with specific effectors.

Identifier: PW:0000228
Parent terms: is a heterotrimeric G protein mediated signaling pathway
Evidence codes: ISO sequence orthology

Genes annotated directly (24):
- Adcy5 (adenylate cyclase 5): ISO PMID:26468202
- Adrb2 (adrenoceptor beta 2): ISO PMID:10577992
- Agtr2 (angiotensin II receptor type 2): ISO PMID:14657020; ISO PMID:22949090
- Bdkrb1 (bradykinin receptor B1): ISO PMID:16177542
- Bdkrb2 (bradykinin receptor B2): ISO PMID:16177542
- Casr (calcium sensing receptor): ISO PMID:22192592
- Chrm2 (cholinergic receptor muscarinic 2): ISO PMID:23841840
- Chrm4 (cholinergic receptor muscarinic 4): ISO PMID:23841840
- Drd2 (dopamine receptor D2): ISO PMID:12121979; ISO PMID:21303898
- Drd3 (dopamine receptor D3): ISO PMID:21303898
- Drd4 (dopamine receptor D4): ISO PMID:21303898
- Gnai1 (G protein subunit alpha i1): ISO PMID:12890892; ISO PMID:23759942
- Gnai2 (G protein subunit alpha i2): ISO PMID:22949090
- Gnai3 (G protein subunit alpha i3): ISO PMID:22949090
- Gnao1 (G protein subunit alpha o1): ISO PMID:24831693
- Hcrtr2 (hypocretin receptor 2): ISO PMID:12890892
- LOC101958830 (regulator of G protein signaling 5): ISO PMID:21393447
- Oxtr (oxytocin receptor): ISO PMID:12826328; ISO PMID:9575824
- Rgs2 (regulator of G protein signaling 2): ISO PMID:21303898
- Rgs4 (regulator of G protein signaling 4): ISO PMID:12239094
- Rgs7 (regulator of G protein signaling 7): ISO PMID:21303898
- Rgs7bp (regulator of G protein signaling 7 binding protein): ISO PMID:21303898
- Rgs9 (regulator of G protein signaling 9): ISO PMID:21303898
- S1pr1 (sphingosine-1-phosphate receptor 1): ISO PMID:11557736
